Organism: Rubricella aquisinus. Proteins placed by automatic annotation (unreviewed entries).

Sub-pathway: XMP from IMP
Step 1 of 1: IMP dehydrogenase (EC 1.1.1.205). Genes: guaB (FHS89_000909, A0A840WL74)
  IMP + NAD(+) + H2O = XMP + NADH + H(+) [RHEA:11708]

Pathway: XMP biosynthesis via de novo pathway (purine metabolism) in Rubricella aquisinus.
